Sulfate assimilation in Otus sunia

Class: Sulfur metabolism. Proteins placed by automatic annotation (unreviewed entries).

Other members. Genes: ENSOSUG00000008923.1 (A0A8C8AZ47), ENSOSUG00000014840.1 (A0A8C8BIR1)
